# Lipid metabolism > fatty acid biosynthesis > acetyl-CoA carboxylation > polymeric acetyl-CoA carboxylase complex > BC-BCCP-BADC subcomplex

Organism: Brassica oleracea
Source: MapMan bin assignment (PLAZA 5.0)

Lipid metabolism > fatty acid biosynthesis > acetyl-CoA carboxylation > polymeric acetyl-CoA carboxylase complex > BC-BCCP-BADC subcomplex > biotin carboxylase subunit (BC) (2):
- BolC5t29587H
- BolC8t52441H

Lipid metabolism > fatty acid biosynthesis > acetyl-CoA carboxylation > polymeric acetyl-CoA carboxylase complex > BC-BCCP-BADC subcomplex > biotin carboxyl carrier subunit (BCCP) (4):
- BolC9t59005H
- BolC2t06750H
- BolC3t13393H
- BolC3t13316H

Lipid metabolism > fatty acid biosynthesis > acetyl-CoA carboxylation > polymeric acetyl-CoA carboxylase complex > BC-BCCP-BADC subcomplex > regulatory subunit (BADC) (3):
- BolC8t50763H
- BolC5t33823H
- BolC1t04826H

Identifier: 5.1.3.2.3
Parent bin: Lipid metabolism > fatty acid biosynthesis > acetyl-CoA carboxylation > polymeric acetyl-CoA carboxylase complex
Child terms with annotated genes: Lipid metabolism > fatty acid biosynthesis > acetyl-CoA carboxylation > polymeric acetyl-CoA carboxylase complex > BC-BCCP-BADC subcomplex > biotin carboxylase subunit (BC) (2); Lipid metabolism > fatty acid biosynthesis > acetyl-CoA carboxylation > polymeric acetyl-CoA carboxylase complex > BC-BCCP-BADC subcomplex > biotin carboxyl carrier subunit (BCCP) (4); Lipid metabolism > fatty acid biosynthesis > acetyl-CoA carboxylation > polymeric acetyl-CoA carboxylase complex > BC-BCCP-BADC subcomplex > regulatory subunit (BADC) (3)
